L-histidine biosynthesis in Pantoea wallisii

Class: Amino-acid biosynthesis. Proteins placed by automatic annotation (unreviewed entries).

Sub-pathway: L-histidine from 5-phospho-alpha-D-ribose 1-diphosphate
Step 1 of 9: ATP phosphoribosyltransferase (EC 2.4.2.17). Genes: hisG (HA48_12140, A0A1X1D8C1)
  1-(5-phospho-beta-D-ribosyl)-ATP + diphosphate = 5-phospho-alpha-D-ribose 1-diphosphate + ATP [RHEA:18473]
Step 3 of 9: phosphoribosyl-AMP cyclohydrolase (EC 3.5.4.19); phosphoribosyl-ATP diphosphatase (EC 3.6.1.31). Genes: hisI (HA48_12105, A0A1X1D8D0)
  1-(5-phospho-beta-D-ribosyl)-5'-AMP + H2O = 1-(5-phospho-beta-D-ribosyl)-5-[(5-phospho-beta-D-ribosylamino)methylideneamino]imidazole-4-carboxamide [RHEA:20049]
  1-(5-phospho-beta-D-ribosyl)-ATP + H2O = 1-(5-phospho-beta-D-ribosyl)-5'-AMP + diphosphate + H(+) [RHEA:22828]
Step 4 of 9: 1-(5-phosphoribosyl)-5-[(5-phosphoribosylamino)methylideneamino]imidazole-4-carboxamide isomerase (EC 5.3.1.16). Genes: hisA (HA48_12115, A0A1X1D8D1)
  1-(5-phospho-beta-D-ribosyl)-5-[(5-phospho-beta-D-ribosylamino)methylideneamino]imidazole-4-carboxamide = 5-[(5-phospho-1-deoxy-D-ribulos-1-ylimino)methylamino]-1-(5-phospho-beta-D-ribosyl)imidazole-4-carboxamide [RHEA:15469]
Step 5 of 9: imidazole glycerol-phosphate synthase (EC 4.3.2.10). Genes: hisF (HA48_12110, A0A1X1D8F1)
  5-[(5-phospho-1-deoxy-D-ribulos-1-ylimino)methylamino]-1-(5-phospho-beta-D-ribosyl)imidazole-4-carboxamide + L-glutamine = D-erythro-1-(imidazol-4-yl)glycerol 3-phosphate + 5-amino-1-(5-phospho-beta-D-ribosyl)imidazole-4-carboxamide + L-glutamate + H(+) [RHEA:24793]
Step 6 of 9: imidazoleglycerol-phosphate dehydratase (EC 4.2.1.19); histidinol-phosphatase (EC 3.1.3.15). Genes: hisB (HA48_12125, A0A1X1D8F7)
  D-erythro-1-(imidazol-4-yl)glycerol 3-phosphate = 3-(imidazol-4-yl)-2-oxopropyl phosphate + H2O [RHEA:11040]
  L-histidinol phosphate + H2O = L-histidinol + phosphate [RHEA:14465]
Step 7 of 9: histidinol-phosphate transaminase (EC 2.6.1.9). Genes: hisC (HA48_12130, A0A1X1D8I2)
  L-histidinol phosphate + 2-oxoglutarate = 3-(imidazol-4-yl)-2-oxopropyl phosphate + L-glutamate [RHEA:23744]
Step 9 of 9: histidinol dehydrogenase (EC 1.1.1.23). Genes: hisD (HA48_12135, A0A1X1D8G2)
  L-histidinol + 2 NAD(+) + H2O = L-histidine + 2 NADH + 3 H(+) [RHEA:20641]
